Transport, Outer Membrane in Tetragenococcus halophilus NBRC 12172
Subsystem of EMBL GEMs Tetragenococcus halophilus NBRC 12172, a genome-scale metabolic model of Tetragenococcus halophilus NBRC 12172. It holds 5 reactions.
The model file names no subsystems; reactions are grouped by the subsystem or pathway that their identifiers have in BiGG, VMH, KEGG or MetaCyc, so a group may be only a fragment of its pathway.

- 2-Oxobutanoate [extracellular space] <-> 2-Oxobutanoate [periplasm]. 2-oxobutanoate transport via diffusion (extracellular to periplasm), no gene assigned.
- 3-Oxoadipate [extracellular space] <-> 3-Oxoadipate [periplasm]. 3OXOADPt LPAREN ex RPAREN, no gene assigned.
- Deoxyadenosine [extracellular space] <-> Deoxyadenosine [periplasm]. Deoxyadenosine transport via diffusion (extracellular to periplasm), no gene assigned.
- Deoxycytidine [extracellular space] <-> Deoxycytidine [periplasm]. Deoxycytidine transport via diffusion (extracellular to periplasm), no gene assigned.
- Deoxyuridine [extracellular space] <-> Deoxyuridine [periplasm]. Deoxyuridine transport via diffusion (extracellular to periplasm), no gene assigned.